Lipoprotein biosynthesis (N-acyl transfer) in Nocardioides marmotae

Class: Protein modification. Proteins placed by automatic annotation (unreviewed entries).

Member: apolipoprotein N-acyltransferase (EC 2.3.1.269). Genes: lnt (GGQ22_05225, A0A6I3IZD8)
  N-terminal S-1,2-diacyl-sn-glyceryl-L-cysteinyl-[lipoprotein] + a glycerophospholipid = N-acyl-S-1,2-diacyl-sn-glyceryl-L-cysteinyl-[lipoprotein] + a 2-acyl-sn-glycero-3-phospholipid + H(+) [RHEA:48228]
